AGORA2 Corynebacterium ulcerans BR AD22: Vitamin B12 metabolism
Organism: Corynebacterium ulcerans BR AD22
29 reactions and 23 genes.

1. Cobinamide adenyltransferase, EC 2.5.1.17
   ATP + Cobinamide + proton <-> Adenosyl cobinamide + triphosphate(5-)  (cytosol)
   Genes: CULC22_RS07095

2. Adenosyl cobinamide kinase, EC 2.7.1.156
   Adenosyl cobinamide + ATP -> Adenosyl cobinamide phosphate + ADP + proton  (cytosol)
   Genes: CULC22_RS07820

3. Adenosyl cobinamide phosphate guanyltransferase, EC 2.7.1.156
   Adenosyl cobinamide phosphate + GTP + proton -> Adenosine-GDP-cobinamide + Diphosphate  (cytosol)
   Genes: 945712.3.1600_35.peg

4. Adenosylcobalamin 5-phosphate synthase, EC 3.1.3.73
   Adenosine-GDP-cobinamide + N1-(alpha-D-ribosyl)-5,6-dimethylbenzimidazole -> Adenosylcobalamin + GMP + proton  (cytosol)
   Genes: 945712.3.1602_37.peg

5. Adenosyl cobinamide kinase (GTP), EC 2.7.1.156
   Adenosyl cobinamide + GTP -> Adenosyl cobinamide phosphate + GDP + proton  (cytosol)
   Genes: CULC22_RS07820

6. precorrin-3B C17-methyltransferase, EC 2.1.1.131
   S-Adenosyl-L-methionine + cobalt-precorrin 3 -> S-Adenosyl-L-homocysteine + cobalt-precorrin 4  (cytosol)
   Genes: 945712.3.1131_9.peg

7. S adenosyl L methionine precorrin 1 C methyltransferase
   S-Adenosyl-L-methionine + Precorrin 1 <-> S-Adenosyl-L-homocysteine + dihydrosirohydrochlorin  (cytosol)
   Genes: CULC22_RS01600 or CULC22_RS07070

8. S adenosyl L methionine uroporphyrinogen III C methyltransferase
   S-Adenosyl-L-methionine + Uroporphyrinogen III <-> S-Adenosyl-L-homocysteine + proton + Precorrin 1  (cytosol)
   Genes: CULC22_RS01600 or CULC22_RS07070

9. sirohydrochlorin dehydrogenase (NAD), EC 1.3.1.76, 2.1.1.107
   dihydrosirohydrochlorin + Nicotinamide adenine dinucleotide -> proton + Nicotinamide adenine dinucleotide - reduced + sirohydrochlorin  (cytosol)
   Genes: 945712.3.1441_2.peg or 945712.3.336_2.peg

10. sirohydrochlorin ferrochelatase, EC 2.1.1.107, 1.3.1.76, 4.99.1.4
   Fe2+ + sirohydrochlorin -> 3 proton + Siroheme  (cytosol)

11. precorrin-6A reductase, EC 1.3.1.54
   cobalt-precorrin 6 + proton + Nicotinamide adenine dinucleotide phosphate - reduced -> cobalt-dihydro-precorrin 6 + Nicotinamide adenine dinucleotide phosphate  (cytosol)
   Genes: 945712.3.1133_15.peg

12. precorrin-6Y C5,15-methyltransferase (decarboxylating), EC 2.1.1.132
   2 S-Adenosyl-L-methionine + cobalt-dihydro-precorrin 6 -> 2 S-Adenosyl-L-homocysteine + Carbon dioxide + cobalt-precorrin 8 + proton  (cytosol)
   Genes: 945712.3.1135_21_17.peg

13. precorrin-8X methylmutase, EC 5.4.1.2
   cobalt-precorrin 8 <-> Cobyrinate  (cytosol)
   Genes: 945712.3.1130_24.peg

14. Cob(II)yrinate a,c-diamide synthase (glutamine-hydrolysing), EC 6.3.1.-
   2 ATP + Cobyrinate + 2 L-glutamine + Water -> 2 ADP + Cob(II)yrinate a,c diamide + 2 L-glutamate + proton + Diphosphate  (cytosol)
   Genes: 945712.3.1445_27.peg

15. Oxygen Independent coproporphyrinogen-III oxidase, EC 1.3.99.22
   2 S-Adenosyl-L-methionine + Coproporphyrinogen III -> 2 Carbon dioxide + 2 5-Deoxyadenosine + 2 L-methionine + Protoporphyrinogen IX  (cytosol)

16. cob(I)yrinic acid a,c-diamide adenosyltransferase, EC 2.5.1.17
   ATP + Cob(I)yrinate a,c diamide + proton -> Adenosyl cobyrinate diamide + triphosphate(5-)  (cytosol)
   Genes: 945712.3.1446_29.peg or 945712.3.1945_31.peg

17. adenosylcobyric acid synthase (glutamine-hydrolysing), EC 6.3.5.10
   Adenosyl cobyrinate diamide + 4 ATP + 4 L-glutamine + 4 Water -> adenosyl-cobyric acid + 4 ADP + 4 L-glutamate + 4 proton + 4 hydrogenphosphate  (cytosol)
   Genes: 945712.3.1455.peg

18. adenosylcobinamide-phosphate synthase, EC 6.3.1.10
   adenosyl-cobyric acid + D-1-Aminopropan-2-ol O-phosphate + ATP -> Adenosyl cobinamide phosphate + ADP + proton + hydrogenphosphate  (cytosol)
   Genes: 945712.3.1650_33.peg

19. Cobalamin biosynthesis protein CobG, EC 1.14.13.83
   proton + 0.5 O2 + Precorrin 3 A -> Precorrin 3B  (cytosol)
   Genes: 945712.3.1129_40.peg

20. precorrin-3B C17-methyltransferase, EC 2.1.1.131
   S-Adenosyl-L-methionine + Precorrin 3B -> S-Adenosyl-L-homocysteine + 3 proton + Precorrin 4  (cytosol)
   Genes: 945712.3.1131_9.peg

21. precorrin-4 C11-methyltransferase, EC 2.1.1.133
   S-Adenosyl-L-methionine + Precorrin 4 -> S-Adenosyl-L-homocysteine + proton + Precorrin 5  (cytosol)
   Genes: 945712.3.1134.peg

22. Precorrin 5 <=> Precorrin 6X, EC 2.1.1.152
   S-Adenosyl-L-methionine + Water + Precorrin 5 -> Acetate + S-Adenosyl-L-homocysteine + proton + Precorrin 6A  (cytosol)
   Genes: 945712.3.708.peg

23. precorrin-6A reductase, EC 1.3.1.54
   proton + Nicotinamide adenine dinucleotide phosphate - reduced + Precorrin 6A -> Nicotinamide adenine dinucleotide phosphate + Precorrin 6B  (cytosol)
   Genes: 945712.3.1133_15.peg

24. precorrin-6Y C5,15-methyltransferase (decarboxylating), EC 2.1.1.132
   2 S-Adenosyl-L-methionine + Precorrin 6B -> 2 S-Adenosyl-L-homocysteine + Carbon dioxide + 2 proton + Precorrin 8  (cytosol)
   Genes: 945712.3.1135_21_17.peg

25. precorrin-8X methylmutase, EC 5.4.1.2
   proton + Precorrin 8 -> Hydrogenobyrinate  (cytosol)
   Genes: 945712.3.1130_24.peg

26. Hydrogenobyrinate  <=> Hydrogenobyrinate a,c diamide, EC 6.3.5.9, 6.3.5.11
   2 ATP + 2 L-glutamine + Water + Hydrogenobyrinate -> 2 ADP + 2 L-glutamate + proton + Hydrogenobyrinate a,c diamide + Diphosphate  (cytosol)
   Genes: 945712.3.1445_27.peg

27. cobaltochelatase, EC 6.6.1.2
   ATP + Co2+ + Water + Hydrogenobyrinate a,c diamide -> ADP + Cob(II)yrinate a,c diamide + 3 proton + hydrogenphosphate  (cytosol)
   Genes: 945712.3.1447_47.peg or 945712.3.1448_48.peg

28. alpha-ribazole 5-phosphate phosphatase, EC 3.1.3.-
   N1-(5-Phospho-alpha-D-ribosyl)-5,6-dimethylbenzimidazole + Water -> hydrogenphosphate + N1-(alpha-D-ribosyl)-5,6-dimethylbenzimidazole  (cytosol)

29. threonine-phosphate decarboxylase, EC 4.1.1.81
   proton + L-Threonine O-3-phosphate -> D-1-Aminopropan-2-ol O-phosphate + Carbon dioxide  (cytosol)
   Genes: 945712.3.1646.peg